Citric Acid Cycle in Microcystis aeruginosa NIES 843
Subsystem of EMBL GEMs Microcystis aeruginosa NIES 843, a genome-scale metabolic model of Microcystis aeruginosa NIES 843. It holds 7 reactions and 9 genes.
The model file names no subsystems; reactions are grouped by the subsystem or pathway that their identifiers have in BiGG, VMH, KEGG or MetaCyc, so a group may be only a fragment of its pathway.

- CoA + S Succinyldihydrolipoamide -> Succinyl-CoA + Dihydrolipoamide in the cytosol. Oxoglutarate dehydrogenase (dihydrolipoamide S-succinyltransferase) (EC 2.3.1.61), no gene assigned.
- ATP + CoA + Succinate <-> ADP + Phosphate + Succinyl-CoA in the cytosol. Succinyl-CoA synthetase (ADP-forming) (EC 6.2.1.5), encoded by WP_012265928.1 and WP_012265985.1.
- Fumarate + H2O <-> L-Malate in the cytosol. Fumarase (EC 4.2.1.2), encoded by WP_012264271.1.
- L-Malate + NAD+ <-> H+ + NADH + Oxaloacetate in the cytosol. Malate dehydrogenase (EC 1.1.1.37), encoded by WP_012264167.1 or WP_012264466.1 or WP_012266054.1.
- Acetyl-CoA + H2O + Oxaloacetate -> Citrate + CoA + H+ in the cytosol. Citrate synthase (EC 2.3.3.3), encoded by WP_012264160.1.
- Citrate <-> Isocitrate in the cytosol. Aconitase (EC 4.2.1.3), encoded by WP_002797256.1.
- Isocitrate + NADP+ <-> 2-Oxoglutarate + CO2 + NADPH in the cytosol. Isocitrate dehydrogenase (NADP) (EC 1.1.1.42), encoded by WP_012268356.1.

Genes: WP_002797256.1, WP_012264160.1, WP_012264271.1, WP_012268356.1, WP_012264167.1, WP_012264466.1, WP_012266054.1, WP_012265928.1, WP_012265985.1